Galactose metabolism in Corynebacterium pilosum

Class: Carbohydrate metabolism. Proteins placed by automatic annotation (unreviewed entries).

Member: UDP-glucose 4-epimerase (EC 5.1.3.2). Genes: galE (NCTC11862_02439, A0A376CQN5)
  UDP-alpha-D-glucose = UDP-alpha-D-galactose [RHEA:22168]
